Polypeptide chain elongation in Hymenobacter gelipurpurascens

Class: Protein biosynthesis. Proteins placed by automatic annotation (unreviewed entries).

Other members. Genes: efp (SAMN06265337_1152, A0A212TFF2)
